Organism: Cenchrus purpureus
Source: MapMan bin assignment (PLAZA 5.0)

Genes assigned to this bin (10):
GWHGAORA005211, GWHGAORA015594, GWHGAORA021751, GWHGAORA021767, GWHGAORA040321, GWHGAORA040374, GWHGAORA041355, GWHGAORA042256, GWHGAORA058573, GWHGAORA062757

MapMan bin: Protein homeostasis > ubiquitin-proteasome system > membrane-associated protein degradation > CDC48-NPL4-UFD1 chaperone complex > component UFD1
Identifier: 19.2.4.1.2
Parent bin: Protein homeostasis > ubiquitin-proteasome system > membrane-associated protein degradation > CDC48-NPL4-UFD1 chaperone complex
